L-tryptophan biosynthesis

Organism: Kalanchoe laxiflora
Source: KlaxifloraCyc enzyme list, placed on PMN pathways by enzyme name (computationally predicted pathway/genome database)

Identifier: TRPSYN-PWY
Pathway class: L-tryptophan Biosynthesis
Linked pathways: L-serine -> L-serine biosynthesis I; L-glutamine -> L-glutamine biosynthesis I; 5-phospho-α-D-ribose 1-diphosphate -> PRPP biosynthesis
Evidence in the reference record: experimental

Summary (from the reference record of this pathway):
Tryptophan is an essential amino acid. It is synthesized by plants and microbes. The tryptophan biosynthesis pathway in plants is essentially the same as it occurs in microbes[PMID 7640526]. The primary role of the pathway in microbes is to supply tryptophan for protein biosynthesis. In contrast, plants also use the pathway to provide precursors for the synthesis of plant hormone auxin and plant secondary metabolites including glucosinolates and alkaloids. Like its counterpart in microbes, the plant enzyme, anthranilate synthase, catalyzing the first step of the pathway is feed-back regulated by the end product tryptophan[PMID 7972519]. Interestingly, naturally occurring feedback-insensitive anthranilate synthase has been reported in a few plants[PMID 9625706, 16989878]. Expression of the Arabidopsis anthranilate synthase genes is induced by wounding and pathogen infection[PMID 8400875]. The pathway occurs in the chloroplast[PMID 7890741].

Reaction steps:
1. chorismate + L-glutamine => H+ + anthranilate + L-glutamate + pyruvate (EC 4.1.3.27; ANTHRANSYN-RXN)
   enzyme: anthranilate synthase, encoded by Kalax.0050s0032, Kalax.1186s0002, Kalax.0136s0068, Kalax.0295s0002, Kalax.0034s0069, Kalax.0202s0043, Kalax.0617s0015, Kalax.0015s0003, Kalax.0493s0041
2. anthranilate + 5-phospho-α-D-ribose 1-diphosphate => N-(5-phosphoribosyl)-anthranilate + diphosphate (EC 2.4.2.18; PRTRANS-RXN)
   enzyme: anthranilate phosphoribosyl transferase, encoded by Kalax.0087s0063, Kalax.0549s0016, Kalax.0003s0104, Kalax.1332s0002, Kalax.0009s0007, Kalax.0193s0051
3. N-(5-phosphoribosyl)-anthranilate => 1-(2-carboxyphenylamino)-1-deoxy-D-ribulose 5-phosphate (EC 5.3.1.24; PRAISOM-RXN)
   enzyme: phosphoribosylanthranilate isomerase, encoded by Kalax.0034s0057, Kalax.0030s0118
4. H+ + 1-(2-carboxyphenylamino)-1-deoxy-D-ribulose 5-phosphate => (1S,2R)-1-C-(indol-3-yl)glycerol 3-phosphate + CO2 + H2O (EC 4.1.1.48; IGPSYN-RXN)
   enzyme: indole-3-glycerol phosphate synthase, encoded by Kalax.0046s0096, Kalax.1373s0001
5. (1S,2R)-1-C-(indol-3-yl)glycerol 3-phosphate => indole + D-glyceraldehyde 3-phosphate (EC 4.1.2.8; RXN0-2381)
   enzyme: indoleglycerol phosphate aldolase, encoded by Kalax.0045s0011, Kalax.0045s0010, Kalax.0045s0012, Kalax.0861s0016, Kalax.0861s0017, Kalax.1380s0008, Kalax.0456s0028, Kalax.0876s0002, Kalax.0003s0166, Kalax.1740s0002, Kalax.0040s0015, Kalax.0599s0006, Kalax.0068s0049, Kalax.1376s0006, Kalax.1376s0007, Kalax.0013s0214, Kalax.0013s0246
6. L-serine + indole => L-tryptophan + H2O (EC 4.2.1.122; RXN0-2382)
   enzyme: tryptophan synthase, encoded by Kalax.0045s0011, Kalax.0045s0010, Kalax.0045s0012, Kalax.0861s0016, Kalax.0861s0017, Kalax.1380s0008, Kalax.0456s0028, Kalax.0876s0002, Kalax.0003s0166, Kalax.1740s0002, Kalax.0040s0015, Kalax.0599s0006, Kalax.0068s0049, Kalax.1376s0006, Kalax.1376s0007, Kalax.0013s0214, Kalax.0013s0246

Genes (36): Kalax.0050s0032, Kalax.1186s0002, Kalax.0136s0068, Kalax.0295s0002, Kalax.0034s0069, Kalax.0202s0043, Kalax.0617s0015, Kalax.0015s0003, Kalax.0493s0041, Kalax.0087s0063, Kalax.0549s0016, Kalax.0003s0104, Kalax.1332s0002, Kalax.0009s0007, Kalax.0193s0051, Kalax.0034s0057, Kalax.0030s0118, Kalax.0046s0096, Kalax.1373s0001, Kalax.0045s0011, Kalax.0045s0010, Kalax.0045s0012, Kalax.0861s0016, Kalax.0861s0017, Kalax.1380s0008, Kalax.0456s0028, Kalax.0876s0002, Kalax.0003s0166, Kalax.1740s0002, Kalax.0040s0015, Kalax.0599s0006, Kalax.0068s0049, Kalax.1376s0006, Kalax.1376s0007, Kalax.0013s0214, Kalax.0013s0246
